Cholesterol metabolism in Escherichia sp 3 2 53FAA
Subsystem of AGORA2 Escherichia sp 3 2 53FAA, a genome-scale metabolic model of Escherichia sp 3 2 53FAA, version 2.01. It holds 3 reactions and 1 gene.

reaction | equation | compartment | EC | gene rule | PMID
Dimethylallyltranstransferase | Dimethylallyl diphosphate + Isopentenyl diphosphate → Geranyl diphosphate + Diphosphate | cytosol | 2.5.1.1 | 469598.5.peg.1030 | -
Geranyltranstransferase | Geranyl diphosphate + Isopentenyl diphosphate → Farnesyl diphosphate + Diphosphate | cytosol | 2.5.1.10 | 469598.5.peg.1030 | -
Farnesyltranstransferase | Farnesyl diphosphate + Isopentenyl diphosphate → 2-trans,6-trans,10-trans-geranylgeranyl diphosphate(3-) + Diphosphate | cytosol | 2.5.1.29 | 469598.5.peg.1030 | -